Siroheme biosynthesis in Sphingobacterium phlebotomi

Class: Porphyrin-containing compound metabolism. Proteins placed by automatic annotation (unreviewed entries).

Sub-pathway: sirohydrochlorin from precorrin-2
Step 1 of 1: precorrin-2 dehydrogenase (EC 1.3.1.76). Genes: FXV77_21060 (A0A5D4GSF5)
  precorrin-2 + NAD(+) = sirohydrochlorin + NADH + 2 H(+) [RHEA:15613]
